Aminoacyl-tRNA synthetases in Ktedonobacterales bacterium

Genome GCA_030167145.1 (Chloroflexota); 22 of 26 orthologous groups present.

- AlaS, Alanyl-tRNA synthetase (COG0013; EC 6.1.1.7): OJF49_001613 (WIG58866.1, 451 aa), OJF49_004396 (WIG61648.1, 899 aa)
- AsnS, Aspartyl/asparaginyl-tRNA synthetase (COG0017; EC 6.1.1.22): OJF49_001755 (WIG59008.1, 435 aa)
- ArgS, Arginyl-tRNA synthetase (COG0018; EC 6.1.1.19): OJF49_000264 (WIG57520.1, 591 aa)
- AspS, Aspartyl-tRNA synthetase (COG0173; EC 6.1.1.12): OJF49_000707 (WIG57962.1, 623 aa)
- CysS, Cysteinyl-tRNA synthetase (COG0215; EC 6.1.1.16): OJF49_003529 (WIG60781.1, 490 aa), OJF49_004190 (WIG61442.1, 412 aa), OJF49_004250 (WIG61502.1, 841 aa)
- GatA, Asp-tRNAAsn/Glu-tRNAGln amidotransferase A subunit or related amidase (COG0154; EC 6.3.5.7): OJF49_000342 (WIG57597.1, 510 aa), OJF49_000529 (WIG57784.1, 498 aa), OJF49_001547 (WIG58801.1, 392 aa), OJF49_004001 (WIG61253.1, 479 aa), OJF49_004684 (WIG61935.1, 486 aa)
- GatB, Asp-tRNAAsn/Glu-tRNAGln amidotransferase B subunit (COG0064): OJF49_003135 (WIG60387.1, 495 aa)
- GatC, Asp-tRNAAsn/Glu-tRNAGln amidotransferase C subunit (COG0721): OJF49_000530 (WIG57785.1, 97 aa)
- GRS1, Glycyl-tRNA synthetase (COG0423; EC 6.1.1.14): OJF49_004336 (WIG61588.1, 447 aa)
- HisS, Histidyl-tRNA synthetase (COG0124; EC 6.1.1.21): OJF49_000643 (WIG57898.1, 468 aa)
- IleS, Isoleucyl-tRNA synthetase (COG0060; EC 6.1.1.5): OJF49_002697 (WIG59949.1, 1165 aa)
- LeuS, Leucyl-tRNA synthetase (COG0495; EC 6.1.1.4): OJF49_000401 (WIG57656.1, 908 aa), OJF49_004420 (WIG61672.1, 856 aa)
- LysU, Lysyl-tRNA synthetase (class II) (COG1190; EC 6.1.1.6): OJF49_004740 (WIG61991.1, 491 aa)
- MetG, Methionyl-tRNA synthetase (COG0143; EC 6.1.1.10): OJF49_002268 (WIG59521.1, 544 aa)
- PheS, Phenylalanyl-tRNA synthetase alpha subunit (COG0016; EC 6.1.1.20): OJF49_003635 (WIG60887.1, 349 aa)
- PheT, Phenylalanyl-tRNA synthetase beta subunit (COG0072; EC 6.1.1.20): OJF49_003633 (WIG60885.1, 876 aa)
- ProS, Prolyl-tRNA synthetase (COG0442; EC 6.1.1.15): OJF49_003975 (WIG61227.1, 485 aa), OJF49_004010 (WIG61262.1, 575 aa)
- SerS, Seryl-tRNA synthetase (COG0172; EC 6.1.1.11): OJF49_003378 (WIG60630.1, 427 aa), OJF49_004739 (WIG61990.1, 412 aa)
- TrpS, Tryptophanyl-tRNA synthetase (COG0180; EC 6.1.1.2): OJF49_004390 (WIG61642.1, 347 aa)
- TyrS, Tyrosyl-tRNA synthetase (COG0162; EC 6.1.1.1): OJF49_003867 (WIG61119.1, 431 aa)
- ThrS, Threonyl-tRNA synthetase (COG0441; EC 6.1.1.3): OJF49_000467 (WIG57722.1, 613 aa)
- ValS, Valyl-tRNA synthetase (COG0525; EC 6.1.1.9): OJF49_002836 (WIG60088.1, 829 aa), OJF49_004355 (WIG61607.1, 918 aa)
Not found in this genome: GlyS (COG0751), GlyQ (COG0752), LysS (COG1384), SepRS (COG2024)
